A KEGG organism pathway
Organism: Luteolibacter sp. LG18 (Prokaryotes > Bacteria > Verrucomicrobiota > Luteolibacter)
Derived from the reference map by orthology, which does not show that the pathway is active here.

## Genes
- llg_25250: dihydrofolate reductase [K00287; EC 1.5.1.3]
- llg_19260: hypothetical protein [K00600; EC 2.1.2.1]
- thyA (llg_25270): thymidylate synthase [K00560; EC 2.1.1.45]
- metH (llg_03860): methionine synthase [K00548; EC 2.1.1.13]

Name of this pathway: Folate transport and metabolism - Luteolibacter sp. LG18
KEGG pathway lui04981
Class: Organismal Systems > Digestive system
